Reactions with no subsystem in Pelotomaculum thermopropionicum (strain DSM 13744 / JCM 10971 / SI)
Subsystem of Path2Models BMID000000141102, a genome-scale metabolic model of Pelotomaculum thermopropionicum (strain DSM 13744 / JCM 10971 / SI). It holds 20 reactions and 51 genes.

- AH2 + fumarate(2-) <-> succinate(2-) + an oxidized electron acceptor in the intracellular. succinate:acceptor oxidoreductase (EC 1.3.99.1), encoded by PTH_1016 or PTH_1017 or PTH_1018 or PTH_1490 or PTH_1491.
- citrate <-> acetate + oxaloacetate in the intracellular. citrate oxaloacetate-lyase (forming acetate from the pro-S carboxymethyl group of citrate) (EC 4.1.3.6), encoded by PTH_1335.
- H(+) + thioredoxin + trioxidosulfanidosulfate(1-) + O-acetyl-L-serine zwitterion <-> thioredoxin disulfide + acetate + L-cysteine zwitterion + HSO(3)(-) in the intracellular. O3-acetyl-L-serine:thiosulfate 2-amino-2-carboxyethyltransferase (reducing, L-cysteine-forming) (EC 2.5.1.47, 2.5.1.49, 4.2.99.8), encoded by PTH_0247 or PTH_2596 or PTH_0253.
- pyruvate + 2-Hydroxyethyl-ThPP <-> H(+) + 2-acetyllactate + Thiamine diphosphate in the intracellular. 2-Acetolactate pyruvate-lyase (carboxylating) (EC 2.2.1.6), encoded by PTH_0527 or PTH_0528 or PTH_0530 or PTH_0736.
- coenzyme M + Coenzyme B <-> CoM-S-S-CoB(4-) in the intracellular. Coenzyme B:coenzyme M:methanophenazine oxidoreductase (EC 1.8.98.1), encoded by PTH_1412 or PTH_1413 or PTH_1410.
- C15814 <-> C15815 in the intracellular. R07462 (EC 2.7.7.73), encoded by PTH_0642.
- 2-iminoacetate + C15815 + L-tyrosine zwitterion <-> 4-methyl-5-(2-phosphonatooxyethyl)thiazole(2-) in the intracellular. R07465, encoded by PTH_0640.
- 4-methyl-5-(2-phosphonatooxyethyl)thiazole(2-) <-> C15815 + 1-deoxy-D-xylulose 5-phosphate(2-) + L-tyrosine zwitterion in the intracellular. R07464, encoded by PTH_0640 or PTH_0641 or PTH_0984.
- 2 H(+) + 2-oxoglutarate + Enzyme N6-(lipoyl)lysine <-> CO(2) + [Dihydrolipoyllysine-residue succinyltransferase] S-succinyldihydrolipoyllysine in the intracellular. 2-oxoglutarate:[dihydrolipoyllysine-residue succinyltransferase]-lipoyllysine 2-oxidoreductase (decarboxylating, acceptor-succinylating) (EC 1.2.4.2), encoded by PTH_0056 or PTH_0057 or PTH_0845 or PTH_0846 or PTH_0847 or PTH_0848 or PTH_1204 or PTH_1205 or PTH_1206 or PTH_1207.
- CoA + pyruvate + NAD(+) <-> NADH(2-) + CO(2) + acetyl-CoA(4-) in the intracellular. pyruvate:NAD+ 2-oxidoreductase (CoA-acetylating) (EC 1.2.1.-, 1.2.1.51, 1.2.4.1, 1.8.1.4, 2.3.1.12), encoded by PTH_2436.
- acetyl-CoA(4-) + Carboxybiotin-carboxyl-carrier protein <-> malonyl-CoA(5-) + Holo-[carboxylase] in the intracellular. Acetyl-CoA:carbon-dioxide ligase (ADP-forming) (EC 6.4.1.2), encoded by PTH_1175 or PTH_2216 or PTH_2217.
- ATP + bicarbonate + Holo-[carboxylase] <-> Carboxybiotin-carboxyl-carrier protein + ADP + phosphate in the intracellular. biotin-carboxyl-carrier-protein:carbon-dioxide ligase (ADP-forming) (EC 6.3.4.14), encoded by PTH_1175 or PTH_2216 or PTH_2217.
- 5,6,7,8-tetrahydrosarcinapterin + acetyl-CoA(4-) <-> 5-methyltetrahydrosarcinapterin(4-) + CoA + carbon monoxide(1+) in the intracellular. Tetrahydrosarcinapterin + Acetyl-CoA <=> 5-Methyl-H4SPT + CoA + CO (EC 2.3.1.-), encoded by PTH_1001 or PTH_1003 or PTH_1539 or PTH_1540 or PTH_1579.
- CoA + 2-oxoglutarate + NAD(+) <-> NADH(2-) + CO(2) + succinyl-CoA(5-) in the intracellular. 2-Oxoglutarate dehydrogenase complex (EC 1.2.1.52, 1.2.4.2, 1.8.1.4, 2.3.1.61), encoded by PTH_0056 or PTH_0057 or PTH_0845 or PTH_0846 or PTH_0847 or PTH_0848 or PTH_1204 or PTH_1205 or PTH_1206 or PTH_1207.
- H(+) + formate <-> CO(2) + H2 in the intracellular. R09094, encoded by PTH_1711 or PTH_1712 or PTH_1713 or PTH_2645 or PTH_2705.
- NAD(+) + (2R,3S)-3-isopropylmalate(2-) <-> NADH(2-) + CO(2) + 4-methyl-2-oxopentanoate in the intracellular. RXN-13158.c (EC 1.1.1.85), encoded by PTH_0534.
- 3 H(+) + 2 NADH(2-) + L-histidine zwitterion <-> L-histidinol(1+) + H2O + 2 NAD(+) in the intracellular. L-Histidinol:NAD+ oxidoreductase (EC 1.1.1.23), encoded by PTH_1680 or PTH_2538.
- (1R,2S)-homoisocitrate <-> (2R)-homocitrate in the intracellular. (R)-2-hydroxybutane-1,2,4-tricarboxylate hydro-lyase [(1R,2S)-1-hydroxybutane-1,2,4-tricarboxylate-forming] (EC 4.2.1.114), encoded by PTH_2518 or PTH_2519.
- (2S)-2-isopropylmalate(2-) <-> (2R,3S)-3-isopropylmalate(2-) in the intracellular. 3-isopropylmalate dehydratase (EC 4.2.1.33), encoded by PTH_0532 or PTH_0533.
- glycine + L-tyrosine zwitterion + L-aspartate(1-) + L-lysinium(1+) + L-threonine zwitterion + L-isoleucine zwitterion + L-leucine zwitterion + L-valine zwitterion + L-argininium(1+) + L-asparagine zwitterion + glutamate(1-) + L-glutamine zwitterion + L-proline + L-histidine zwitterion + L-alanine zwitterion + L-serine + L-cysteine zwitterion + L-methionine zwitterion + L-phenylalanine + L-tryptophan zwitterion + AMP + GMP(3-) + CMP + UMP(2-) + dAMP + dGMP(2-) + dCMP(2-) + dTMP + glycogen + ATP -> ADP + phosphate + biomass in the biomass. BIOMASS_REACTION, no gene assigned.